One subsystem of Gut microbiome atlas model msp_0616, a genome-scale metabolic model of Prevotella buccae (metagenomic species pangenome msp_0616): 14 reactions.
The model file names no subsystems; reactions are grouped by the subsystem or pathway that their identifiers have in BiGG, VMH, KEGG or MetaCyc, so a group may be only a fragment of its pathway.

1. 2-Dehydro-3-deoxy-D-octonate-8-phosphate, EC 2.5.1.55, 4.1.2.16
   H2O + Phosphoenolpyruvate + D-Arabinose5-phosphate → Phosphate + H+ + 3-Deoxy-D-manno-octulosonate8-phosphate  (cytosol)

2. 3-Deoxy-D-manno-octulosonate-8-phosphate 8-phosphohydrolase, EC 3.1.3.45
   H2O + 3-Deoxy-D-manno-octulosonate8-phosphate → Phosphate + H+ + KDO  (cytosol)

3. CTP:3-deoxy-D-manno-octulosonate cytidylyltransferase, EC 2.7.7.38
   CTP + KDO → PPi + CMP-KDO  (cytosol)

4. 3-deoxy-D-manno-octulosonic acid transferase, EC 2.-.-.-
   CMP-KDO + Lipid IV(A) ⇌ CMP + KDO-lipid IV(A)  (cytosol)

5. 3-deoxy-D-manno-octulosonic acid transferase, EC 2.-.-.-
   CMP-KDO + KDO-lipid IV(A) ⇌ CMP + kdo2-lipid iva  (cytosol)

6. Endotoxin Synthesis (lauroyl transferase), EC 2.3.1.-
   kdo2-lipid iva + Dodecanoyl-ACP → Lauroyl-KDO2-lipid IV(A) + ACP  (cytosol)

7. sedoheptulose 7-phosphate isomerase, EC 5.-.-.-
   Sedoheptulose7-phosphate ⇌ D-Glycero-D-manno-heptose7-phosphate  (cytosol)

8. D-glycero-D-manno-heptose 1,7-bisphosphate phosphatase, EC 3.1.-.-
   H2O + D-Glycero-D-manno-heptose1-7-bisphosphate → Phosphate + H+ + D-Glycero-D-manno-heptose1-phosphate  (cytosol)

9. (R)-3-Hydroxytetradecanoly-[acyl-carrier-protein]:UDP-N-acetyl-, EC 2.3.1.129
   UDP-N-acetylglucosamine + HMA → UDP-3-O-(beta-hydroxymyristoyl)-N-acetylglucosamine + ACP  (cytosol)

10. UDP-3-O-acetylglucosamine deacetylase, EC 3.5.1.-
   H2O + UDP-3-O-(beta-hydroxymyristoyl)-N-acetylglucosamine → Acetate + UDP-3-O-(beta-hydroxymyristoyl)-D-glucosamine  (cytosol)

11. UDP-3-O-(3-hydroxymyristoyl)glucosamine acyltransferase, EC 2.3.1.-
   UDP-3-O-(beta-hydroxymyristoyl)-D-glucosamine + HMA → H+ + UDP-2,3-bis(3-hydroxytetradecanoyl)glucosamine + ACP  (cytosol)

12. UDP-2,3-bis(3-hydroxytetradecanoyl)glucosamine diphosphatase, EC 3.6.1.-
   H2O + UDP-2,3-bis(3-hydroxytetradecanoyl)glucosamine → UMP + Lipid X  (cytosol)

13. UDP-2,3-bis(3-hydroxytetradecanoyl)-beta-D-glucosamine:2,3-bis-(3-, EC 2.4.1.182
   UDP-2,3-bis(3-hydroxytetradecanoyl)glucosamine + Lipid X ⇌ UDP + Lipid A disaccharide  (cytosol)

14. ATP:2,3,2',3'-tetrakis(3-hydroxytetradecanoyl)-D-glucosaminyl-beta-, EC 2.7.1.130
   ATP + Lipid A disaccharide → ADP + Lipid IV(A)  (cytosol)

Subsystem: Lipopolysaccharide biosynthesis